Starch metabolism in Bacillus trypoxylicola KCTC 13244
Subsystem of EMBL GEMs Bacillus trypoxylicola KCTC 13244, a genome-scale metabolic model of Bacillus trypoxylicola KCTC 13244. It holds 3 reactions and 2 genes.
The model file names no subsystems; reactions are grouped by the subsystem or pathway that their identifiers have in BiGG, VMH, KEGG or MetaCyc, so a group may be only a fragment of its pathway.

1. Starch hydrolysis by alpha-1,4-amylase and alpha-1,6 pullulanase (AMYe)
   499 H2O + Starch n=1200 repeat units (300 repeat units amylose, 900 repeat units amylopectin, corresponds to potatoe starch) => 100 D-Glucose + 100 Maltose + 300 Maltotriose  (extracellular space)
   Genes: WP_061949393.1 and WP_061950124.1

2. Amylose hydrolysis by alpha-1,4-amylase (AMYLe)
   199 H2O + Amylose (n=300 repeat units, alpha-1,4-glc) => 100 D-Glucose + 100 Maltose  (extracellular space)
   Genes: WP_061949393.1

3. Pullulane hydrolysis by alpha-1,6 pullulanase and ? (PULLe)
   399 H2O + Pullulan (n=1200 repeat units, alpha-1,4 and alph-1,6 bounds) => 400 Maltotriose  (extracellular space)
   Genes: WP_061950124.1